Protein lipoylation via endogenous pathway in Trichophyton soudanense CBS 452.61

Class: Protein modification. Proteins placed by automatic annotation (unreviewed entries).

Sub-pathway: protein N(6)-(lipoyl)lysine from octanoyl-[acyl-carrier-protein]
Step 1 of 2: lipoyl(octanoyl) transferase (EC 2.3.1.181). Genes: H105_07160 (A0A022XJP9)
  octanoyl-[ACP] + L-lysyl-[protein] = N(6)-octanoyl-L-lysyl-[protein] + holo-[ACP] + H(+) [RHEA:17665]
Step 2 of 2: lipoyl synthase (EC 2.8.1.8). Genes: H105_07137 (A0A022XJQ5)
  [[Fe-S] cluster scaffold protein carrying a second [4Fe-4S](2+) cluster] + N(6)-octanoyl-L-lysyl-[protein] + 2 oxidized [2Fe-2S]-[ferredoxin] + 2 S-adenosyl-L-methionine + 4 H(+) = [[Fe-S] cluster scaffold protein] + N(6)-[(R)-dihydrolipoyl]-L-lysyl-[protein] + 4 Fe(3+) + 2 hydrogen sulfide + 2 5'-deoxyadenosine + 2 L-methionine + 2 reduced [2Fe-2S]-[ferredoxin] [RHEA:16585]
